Pathway: Biosynthesis of unsaturated fatty acids - Pyrus communis (pear)
KEGG pathway pcox01040
Organism: Pyrus communis (pear) (Eukaryotes > Plants > Eudicots > Rose family)
Derived from the reference map by orthology, which does not show that the pathway is active here.
Only part of this genome's gene assignments is listed here.
Class: Metabolism > Lipid metabolism

[Reactions]
- (6Z,9Z,12Z,15Z,18Z,21Z)-Tetracosahexaenoyl-CoA => (2E,6Z,9Z,12Z,15Z,18Z,21Z)-Tetracosaheptaenoyl-CoA. (6Z,9Z,12Z,15Z,18Z,21Z)-Tetracosahexaenoyl-CoA + Oxygen <=> (2E,6Z,9Z,12Z,15Z,18Z,21Z)-Tetracosaheptaenoyl-CoA + Hydrogen peroxide (R07934, EC 1.3.3.6). Catalysed by acyl-CoA oxidase: 137744262.
- (6Z,9Z,12Z,15Z,18Z)-Tetracosapentaenoyl-CoA => (2E,6Z,9Z,12Z,15Z,18Z)-Tetracosahexaenoyl-CoA. (6Z,9Z,12Z,15Z,18Z)-Tetracosapentaenoyl-CoA + Oxygen <=> (2E,6Z,9Z,12Z,15Z,18Z)-Tetracosahexaenoyl-CoA + Hydrogen peroxide (R07950, EC 1.3.3.6). Catalysed by acyl-CoA oxidase: 137744262.
- 3-Hydroxyoctadecanoyl-CoA => (2E)-Octadecenoyl-CoA. 3-Hydroxyoctadecanoyl-CoA <=> (2E)-Octadecenoyl-CoA + H2O (R07760, EC 4.2.1.134). Catalysed by very-long-chain (3R)-3-hydroxyacyl-CoA dehydratase: 137720461.
- NADPH + H+ + (2E)-Octadecenoyl-CoA => Stearoyl-CoA. (2E)-Octadecenoyl-CoA + NADPH + H+ <=> Stearoyl-CoA + NADP+ (R07761, EC 1.3.1.93). Catalysed by very-long-chain enoyl-CoA reductase: 137720169.
